# RNA processing > RNA surveillance > exosome complex > associated co-factor activities > poly(A) RNA polymerase (TRF4)

Organism: Arabidopsis thaliana
Source: MapMan bin assignment (PLAZA 5.0)

Genes assigned to this bin (1):
- AT5G53770 (Nucleotidyltransferase family protein)

Identifier: 16.4.1.2.5
Parent bin: RNA processing > RNA surveillance > exosome complex > associated co-factor activities
